Organism: Homo sapiens
Evidence: text mining, prediction, high-throughput screens or automatic expansion of pathway diagrams; not curated as such by hand

Text-mined or predicted regulation:
1. Transcription factors without a cited paper, each regulates transcription of [this gene product]: ARID2, CEBPB, CXXC4, HMGN3, MEIS2, NANOG, SOX9, TCF7, ZC3H8, ZHX2 [ReMap, DoRothEA confidence D]; ATF1 [HOCOMOCO, ReMap, DoRothEA confidence C]; CEBPA [PAZAR, ReMap, DoRothEA confidence B]; CTCF, E2F1, E2F4, EGR1, FOXA1, GATA3, HNF4A, PRDM14, SPI1 [PAZAR, DoRothEA confidence D]; FOS, TFAP2C [HOCOMOCO, PAZAR, DoRothEA confidence C]; MITF [ARACNe-GTEx, PAZAR, DoRothEA confidence D]; TCF4 [ENCODE-proximal, ReMap, DoRothEA confidence D]; TP53 [RegNetwork, TRED, DoRothEA confidence D]

Target: CDC14B
Identifier: O60729
Protein name: Dual specificity protein phosphatase CDC14B